Cell cycle organisation > DNA replication > preinitiation > origin recognition complex > component ORC3
Solanum lycopersicum, MapMan bin assignment (PLAZA 5.0)

Identifier: 13.2.1.1.3
Parent bin: Cell cycle organisation > DNA replication > preinitiation > origin recognition complex

Genes assigned to this bin (1):
- LOC101250867 (origin of replication complex subunit 3)
